# Bacterial secretion system - Mesorhizobium loti NZP2037
KEGG pathway mln03070
Organism: Mesorhizobium loti NZP2037 (Prokaryotes > Bacteria > Alphaproteobacteria > Mesorhizobium)
Derived from the reference map by orthology, which does not show that the pathway is active here.
Class: Environmental Information Processing > Membrane transport

[Genes]
- A9174_20725: transporter [K12340]
- A9174_22645: secretion protein [K11003]
- A9174_22650: ABC transporter ATP-binding protein [K11004]
- A9174_20870: protein translocase subunit SecDF [K12257]
- A9174_23715: preprotein translocase subunit SecE [K03073]
- A9174_22565: preprotein translocase subunit SecG [K03075]
- A9174_23535: preprotein translocase subunit SecY [K03076]
- A9174_20865: preprotein translocase subunit YajC [K03210]
- A9174_03210: membrane protein insertase YidC [K03217]
- A9174_08175: preprotein translocase subunit SecA [K03070; EC 7.4.2.8]
- A9174_04980: signal recognition particle-docking protein FtsY [K03110]
- A9174_04175: protein-export chaperone SecB [K03071]
- A9174_04780: signal recognition particle protein [K03106; EC 3.6.5.4]
- A9174_20815: preprotein translocase subunit TatA [K03116]
- A9174_20820: twin arginine-targeting protein translocase TatB [K03117]
- A9174_20825: twin arginine-targeting protein translocase TatC [K03118]
- A9174_30855: lytic transglycosylase [K03194]
- A9174_30845: type IV secretion system protein VirB3 [K03198]
- A9174_30835: type IV secretion system protein VirB5 [K03200]
- A9174_30825: type IV secretion system protein VirB7 [K03202]
- A9174_30815: type IV secretion system protein VirB9 [K03204]
- A9174_30830: type IV secretion system protein VirB6 [K03201]
- A9174_30820: type IV secretion system protein VirB8 [K03203]
- A9174_30810: type IV secretion system protein VirB10 [K03195]
- A9174_30840: type IV secretion system protein VirB4 [K03199; EC 7.4.2.8]
- A9174_30805: P-type DNA transfer ATPase VirB11 [K03196; EC 7.4.2.8]
- A9174_30895: type IV secretion system protein VirD4 [K03205; EC 7.4.2.8]
- A9174_15250: type IV secretion protein Rhs [K11904]
- A9174_15330: type VI secretion protein [K11903]
- A9174_15305: type VI secretion system-associated lipoprotein [K11906]
- A9174_15235: type VI secretion protein [K11891]
- A9174_15290: type VI secretion protein VasK [K11891]
- A9174_15240: type IV / vi secretion system protein, dotu family [K11892]
- A9174_15295: hypothetical protein [K11892]
- A9174_15350: ClpV1 family T6SS ATPase [K11907]
- A9174_15310: type VI secretion protein [K11913]
